Pathway: Glyoxylate and dicarboxylate metabolism - Cryptococcus neoformans var. grubii H99
KEGG pathway cng00630
Organism: Cryptococcus neoformans var. grubii H99 (Eukaryotes > Fungi > Basidiomycetes > Tremellomycetes)
Genes are placed on KEGG's reference pathway by orthology. The organism may not use every step.
Class: Metabolism > Carbohydrate metabolism

[Glyoxylate cycle (module M00012, complete in this genome)]
1. Acetyl-CoA + Oxaloacetate <=> Citrate. Citrate + CoA <=> Acetyl-CoA + H2O + Oxaloacetate (R00351, EC 2.3.3.1). Catalysed by citrate synthase: CNAG_00061.
2. Citrate <=> cis-Aconitate. Citrate <=> cis-Aconitate + H2O (R01325, EC 4.2.1.3). Catalysed by aconitate hydratase: CNAG_01137, CNAG_03427.
3. cis-Aconitate <=> Isocitrate. Isocitrate <=> cis-Aconitate + H2O (R01900, EC 4.2.1.3). Catalysed by aconitate hydratase: CNAG_01137, CNAG_03427.
4. Isocitrate => Glyoxylate. Isocitrate <=> Succinate + Glyoxylate (R00479, EC 4.1.3.1). Catalysed by isocitrate/methylisocitrate lyase: CNAG_05303.
5. Acetyl-CoA + Glyoxylate <=> (S)-Malate. (S)-Malate + CoA <=> Acetyl-CoA + H2O + Glyoxylate (R00472, EC 2.3.3.9). Catalysed by malate synthase: CNAG_05653.
6. (S)-Malate <=> Oxaloacetate. (S)-Malate + NAD+ <=> Oxaloacetate + NADH + H+ (R00342, EC 1.1.1.37). Catalysed by malate dehydrogenase: CNAG_03266, CNAG_03225.

[Photorespiration (module M00532, partly present)]
1. D-Ribulose 1,5-bisphosphate => 2-Phosphoglycolate + 3-Phospho-D-glycerate. Reaction R03140. No gene is listed for this step.
2. 2-Phosphoglycolate => Glycolate. Reaction R01334. No gene is listed for this step.
3. Glycolate + Oxygen <=> Glyoxylate + Hydrogen peroxide (R00475, EC 1.1.3.15). Catalysed by (S)-2-hydroxy-acid oxidase: CNAG_01080.
4. Hydrogen peroxide => Oxygen. 2 Hydrogen peroxide <=> Oxygen + 2 H2O (R00009, EC 1.11.1.6). Catalysed by catalase: CNAG_00575, CNAG_04981, CNAG_05015, CNAG_05256.
5. From the product of step 3: Glyoxylate + L-Glutamate => 2-Oxoglutarate + Glycine. Glycine + 2-Oxoglutarate <=> Glyoxylate + L-Glutamate (R00372, EC 2.6.1.44). Catalysed by alanine-glyoxylate transaminase / serine-glyoxylate transaminase / serine-pyruvate transaminase: CNAG_07808.
  Alternative to step 5: Glyoxylate => Glycine. L-Alanine + Glyoxylate <=> Pyruvate + Glycine (R00369, EC 2.6.1.44). Catalysed by alanine-glyoxylate transaminase / serine-glyoxylate transaminase / serine-pyruvate transaminase: CNAG_07808.
6. Glycine => L-Serine. 5,10-Methylenetetrahydrofolate + Glycine + H2O <=> Tetrahydrofolate + L-Serine (R00945, EC 2.1.2.1). Catalysed by glycine hydroxymethyltransferase: CNAG_04601.
7. L-Serine + Glyoxylate <=> Hydroxypyruvate + Glycine (R00588, EC 2.6.1.45). Catalysed by alanine-glyoxylate transaminase / serine-glyoxylate transaminase / serine-pyruvate transaminase: CNAG_07808.
8. Hydroxypyruvate => D-Glycerate. D-Glycerate + NAD+ <=> Hydroxypyruvate + NADH + H+ (R01388, EC 1.1.1.26, 1.1.1.81). Catalysed by glyoxylate reductase: CNAG_01794, CNAG_00836; glyoxylate/hydroxypyruvate reductase: CNAG_01777. Alternatively: D-Glycerate + NADP+ <=> Hydroxypyruvate + NADPH + H+ (R01392, EC 1.1.1.79, 1.1.1.81). Catalysed by glyoxylate/hydroxypyruvate reductase: CNAG_01777.
9. D-Glycerate => 3-Phospho-D-glycerate. ATP + D-Glycerate <=> ADP + 3-Phospho-D-glycerate (R01514, EC 2.7.1.31). Catalysed by D-glycerate 3-kinase: CNAG_07779.
10. From the product of step 7: Glycine => Ammonia. Glycine + Tetrahydrofolate + NAD+ <=> 5,10-Methylenetetrahydrofolate + Ammonia + CO2 + NADH + H+ (R01221, EC 1.4.1.27). Catalysed by glycine cleavage system P protein (glycine dehydrogenase): CNAG_01594; dihydrolipoyl dehydrogenase: CNAG_07004; glycine cleavage system T protein (aminomethyltransferase): CNAG_02818; glycine cleavage system H protein: CNAG_06316.

[Further reactions]
  Acetyl-CoA => Acetoacetyl-CoA. 2 Acetyl-CoA <=> CoA + Acetoacetyl-CoA (R00238, EC 2.3.1.9). Catalysed by acetyl-CoA C-acetyltransferase: CNAG_02918.
  Formate <=> CO2. Formate + NAD+ <=> H+ + CO2 + NADH (R00519, EC 1.17.1.9). Catalysed by formate dehydrogenase: CNAG_06672.
  Glycolate <=> Glyoxylate. Glycolate + NADP+ <=> Glyoxylate + NADPH + H+ (R00465, EC 1.1.1.79). Catalysed by glyoxylate/hydroxypyruvate reductase: CNAG_01777.
  Glycolate <=> Glyoxylate. Glycolate + NAD+ <=> Glyoxylate + NADH + H+ (R00717, EC 1.1.1.26). Catalysed by glyoxylate reductase: CNAG_01794, CNAG_00836.
  L-Glutamate => L-Glutamine. ATP + L-Glutamate + Ammonia <=> ADP + Orthophosphate + L-Glutamine (R00253, EC 6.3.1.2). Catalysed by glutamine synthetase: CNAG_00457, CNAG_00710.
  Acetate => Acetyl-CoA. ATP + Acetate + CoA <=> AMP + Diphosphate + Acetyl-CoA (R00235, EC 6.2.1.1). Catalysed by acetyl-CoA synthetase: CNAG_00797.
  4-Hydroxy-2-oxoglutarate <=> Pyruvate + Glyoxylate (R00470, EC 4.1.3.16). Catalysed by 4-hydroxy-2-oxoglutarate aldolase: CNAG_02781.

[Compounds on the reference map, across all species]
Oxygen; CO2; Ammonia; Pyruvate; Acetyl-CoA; L-Glutamate; 2-Oxoglutarate; Hydrogen peroxide; Acetate; Oxaloacetate; Glycine; Succinate; Glyoxylate; Formate; L-Glutamine; L-Serine; Succinyl-CoA; Propanoyl-CoA; Glycerone phosphate; Butanoyl-CoA; (S)-Malate; Citrate; Glycolate; Hydroxypyruvate; 3-Phospho-D-glycerate; Oxalate; D-Glycerate; Glycolaldehyde; Isocitrate; Oxalyl-CoA; Acetoacetyl-CoA; cis-Aconitate; meso-Tartaric acid; 2-Phospho-D-glycerate; (S)-Methylmalonyl-CoA; Formyl-CoA; Crotonoyl-CoA; Pentanoyl-CoA; (R,R)-Tartaric acid; Dihydroxyfumarate; 2-Phosphoglycolate; 4-Hydroxy-2-oxoglutarate; 2-Hydroxy-3-oxopropanoate; D-Ribulose 1,5-bisphosphate; (R)-Methylmalonyl-CoA; Ethylene glycol; Mesaconate; 3-Ethylmalate; 3-Oxalomalate; 3-Propylmalate; Formyl phosphate; 2-Hydroxy-3-oxoadipate; 2-Hydroxy-3-oxosuccinate; trans-2,3-Epoxysuccinate; (R)-3-Hydroxybutanoyl-CoA; L-threo-3-Methylaspartate; L-Malyl-CoA; L-erythro-3-Methylmalyl-CoA; 2-Methylfumaryl-CoA; N-Formylderivatives; (2S)-Ethylmalonyl-CoA; (2S)-Methylsuccinyl-CoA; (2R)-Ethylmalonyl-CoA; D-Ribulose 1-phosphate

[Modules complete in this genome]
  Glyoxylate cycle (M00012)
  Glycine cleavage system (M00621)

[Related pathways]
  Glycolysis / Gluconeogenesis; Citrate cycle (TCA cycle); Pentose phosphate pathway; Ascorbate and aldarate metabolism; Fatty acid degradation; Purine metabolism; Alanine, aspartate and glutamate metabolism; Glycine, serine and threonine metabolism; Pyruvate metabolism; Carbon fixation by Calvin cycle; Vitamin B6 metabolism; Nitrogen metabolism
